# Zfp27
Organism: Rattus norvegicus (translated from human by orthology)
Evidence: text mining, prediction, high-throughput screens or automatic expansion of pathway diagrams; not curated as such by hand
Identifier: A0A8I5ZQ59

Text-mined or predicted regulation:
- Transcription factors without a cited paper, each regulates transcription of Zfp27: Egr1, Foxa1, Foxp1, Hnf4a, Tfap2c [PAZAR, DoRothEA confidence D]; Ets1 [HOCOMOCO, JASPAR, PAZAR, DoRothEA confidence C]; Foxk1, Six5 [ReMap, DoRothEA confidence D]; Yy1 [ENCODE-proximal]